Corynebacterium-Pseudopelargi (paromita98/RECONSTRUCTION-OF-GENOME-SCALE-METABOLIC-MODEL): L-threonine degradation I
Organism: Corynebacterium pseudopelargi
4 reactions and 3 genes.

1. L-serine ammonia-lyase (rxn00165_c0), EC 4.3.1.19, 4.2.1.16
   L-Serine => Pyruvate + NH3  (cytosol)

2. propanoyl-CoA:phosphate propanoyltransferase (rxn00670_c0), EC 2.3.1.222
   Phosphate + Propionyl-CoA <=> CoA + Propionyl phosphate  (cytosol)
   Genes: NZ_CP033898_1_289870_290853

3. L-threonine ammonia-lyase (2-oxobutanoate-forming) (rxn00737_c0), EC 4.3.1.19, 4.2.1.16
   L-Threonine => NH3 + 2-Oxobutyrate  (cytosol)
   Genes: NZ_CP033898_1_841936_843168

4. ATP:branched-chain-fatty-acid 1-phosphotransferase (rxn02812_c0), EC 2.7.2.7, 2.7.2.1, 2.7.2.15, 2.7.2.14
   H+ + ATP + Isobutyrate <=> ADP + 2-Methylpropionyl phosphate  (cytosol)
   Genes: NZ_CP033898_1_290857_292047

Genes: NZ_CP033898_1_289870_290853, NZ_CP033898_1_841936_843168, NZ_CP033898_1_290857_292047